EMBL GEMs Janthinobacterium agaricidamnosum NBRC 102515 DSM 9628: Butanoate metabolism
Organism: Janthinobacterium agaricidamnosum NBRC 102515 DSM 9628
3 reactions and 2 genes.
The model file names no subsystems; reactions are grouped by the subsystem or pathway that their identifiers have in BiGG, VMH, KEGG or MetaCyc, so a group may be only a fragment of its pathway.

1. Acetoin dehydrogenase, EC 1.1.1.303
   NAD+ + R Acetoin -> H+ + NADH + Diacetyl  (cytosol)
   Genes: WP_038492368.1

2. Acetoin dehydrogenase
   NADP+ + R Acetoin -> H+ + NADPH + Diacetyl  (cytosol)
   Genes: WP_038492368.1

3. HCO3 equilibration reaction, EC 4.2.1.1
   CO2 + H2O <-> H+ + Bicarbonate  (cytosol)
   Genes: WP_038488323.1 (can also be spontaneous)

Genes: WP_038492368.1, WP_038488323.1